Phospholipid metabolism in Streptomyces triticirhizae

Class: Lipid metabolism. Proteins placed by automatic annotation (unreviewed entries).

Member: CDP-diacylglycerol--glycerol-3-phosphate 1-phosphatidyltransferase (EC 2.7.8.5). Genes: pgsA (EBN88_27775, A0A3M2KZV6)
  a CDP-1,2-diacyl-sn-glycerol + sn-glycerol 3-phosphate = a 1,2-diacyl-sn-glycero-3-phospho-(1'-sn-glycero-3'-phosphate) + CMP + H(+) [RHEA:12593]
Other members. Genes: EBN88_11520 (A0A3M2LVI8)
